L-proline degradation I in Microchloropsis gaditana
Subsystem of 16bestgem Nannochloropsis gaditana, a genome-scale metabolic model of Microchloropsis gaditana. It holds 3 reactions and 3 genes.

1. proline dehydrogenase (RXN-14903)
   an electron-transfer quinone + L-proline => an electron-transfer quinol + H+ + (S)-1-pyrroline-5-carboxylate  (cytosol)
   Genes: Naga_100141g8

2. L-glutamate 5-semialdehyde dehydratase (spontaneous) (SPONTPRO-RXN)
   H+ + H2O + (S)-1-pyrroline-5-carboxylate <=> L-glutamate-5-semialdehyde  (cytosol)

3. delta-1-pyrroline-5-carboxylate dehydrogenase 1 protein (RXN-14116)
   L-glutamate-5-semialdehyde + H2O + NAD+ => L-glutamate + NADH + 2 H+  (cytosol)
   Genes: (Naga_100963g2) or (Naga_102301g1)